Organism: Chenopodium quinoa
Source: MapMan bin assignment (MapMan store resource 546)

Component ND2/NQO14 (1):
yp_009561099.1

Component ND3/NQO7 (1):
yp_009561125.1

Component ND4/NQO13 (1):
yp_009561107.1

Component ND4L/NQO11 (1):
yp_009561115.1

Component ND5/NQO12 (1):
yp_009561113.1

Component ND6/NQO10 (1):
yp_009561112.1

MapMan bin: Cellular respiration > oxidative phosphorylation > NADH dehydrogenase complex > module P (proton translocation)
Identifier: 2.4.1.3
Parent bin: Cellular respiration > oxidative phosphorylation > NADH dehydrogenase complex
Child terms with annotated genes: Cellular respiration > oxidative phosphorylation > NADH dehydrogenase complex > module P (proton translocation) > component ND2/NQO14 (1); Cellular respiration > oxidative phosphorylation > NADH dehydrogenase complex > module P (proton translocation) > component ND3/NQO7 (1); Cellular respiration > oxidative phosphorylation > NADH dehydrogenase complex > module P (proton translocation) > component ND4/NQO13 (1); Cellular respiration > oxidative phosphorylation > NADH dehydrogenase complex > module P (proton translocation) > component ND4L/NQO11 (1); Cellular respiration > oxidative phosphorylation > NADH dehydrogenase complex > module P (proton translocation) > component ND5/NQO12 (1); Cellular respiration > oxidative phosphorylation > NADH dehydrogenase complex > module P (proton translocation) > component ND6/NQO10 (1)
